Organism: Zoysia pacifica
Source: PlantRegMap (part 1 of 2)

Genes with the motif in their promoter (1156):
Zpz_sc00244.1.g00140.1.am.mk, Zpz_sc01301.1.g00020.1.am.mk, Zpz_sc00787.1.g00050.1.am.mkhc, Zpz_sc00175.1.g00350.1.am.mk, Zpz_sc02429.1.g00040.1.sm.mk, Zpz_sc03050.1.g00050.1.es.mkhc, Zpz_sc00931.1.g00190.1.am.mk, Zpz_sc01779.1.g00150.1.sm.mkhc, Zpz_sc04018.1.g00040.1.am.mkhc, Zpz_sc02830.1.g00020.1.sm.mkhc, Zpz_sc00109.1.g00100.1.sm.mk, Zpz_sc01668.1.g00040.1.am.mk, Zpz_sc00013.1.g00120.1.am.mkhc, Zpz_sc02305.1.g00050.1.am.mk, Zpz_sc00527.1.g00370.1.sm.mkhc, Zpz_sc00154.1.g00030.1.sm.mk, Zpz_sc00002.1.g00030.1.sm.mk, Zpz_sc04426.1.g00010.1.am.mk, Zpz_sc03227.1.g00020.1.am.mk, Zpz_sc03270.1.g00010.1.am.mk, Zpz_sc01630.1.g00020.1.am.mk, Zpz_sc02156.1.g00050.1.am.mk, Zpz_sc00514.1.g00140.1.sm.mkhc, Zpz_sc02983.1.g00020.1.sm.mk, Zpz_sc02856.1.g00050.1.am.mk,
Zpz_sc00012.1.g00290.1.am.mk, Zpz_sc03119.1.g00050.1.am.mk, Zpz_sc00276.1.g00040.1.am.mk, Zpz_sc02452.1.g00060.1.am.mk, Zpz_sc02277.1.g00060.1.am.mk, Zpz_sc01282.1.g00180.1.sm.mk, Zpz_sc01409.1.g00030.1.sm.mkhc, Zpz_sc00103.1.g00550.1.am.mk, Zpz_sc04667.1.g00050.1.am.mkhc, Zpz_sc00476.1.g00230.1.sm.mkhc, Zpz_sc02873.1.g00030.1.am.mk, Zpz_sc01434.1.g00030.1.am.mk, Zpz_sc01458.1.g00090.1.am.mk, Zpz_sc03617.1.g00030.1.am.mk, Zpz_sc03512.1.g00040.1.am.mk, Zpz_sc00019.1.g00420.1.am.mk, Zpz_sc00032.1.g00690.1.am.mk, Zpz_sc06259.1.g00010.1.am.mk, Zpz_sc03085.1.g00060.1.sm.mk, Zpz_sc00800.1.g00150.1.am.mk, Zpz_sc01407.1.g00070.1.am.mk, Zpz_sc02737.1.g00030.1.es.mkhc, Zpz_sc00268.1.g00110.1.am.mk, Zpz_sc03016.1.g00080.1.sm.mkhc, Zpz_sc03386.1.g00050.1.am.mk,
Zpz_sc01687.1.g00030.1.sm.mkhc, Zpz_sc01745.1.g00020.1.am.mkhc, Zpz_sc00643.1.g00060.1.sm.mkhc, Zpz_sc01617.1.g00060.1.am.mk, Zpz_sc02238.1.g00060.1.am.mk, Zpz_sc02362.1.g00160.1.sm.mkhc, Zpz_sc01138.1.g00070.1.sm.mkhc, Zpz_sc00352.1.g00220.1.am.mkhc, Zpz_sc00905.1.g00090.1.am.mk, Zpz_sc03254.1.g00040.1.sm.mk, Zpz_sc00003.1.g02060.1.sm.mkhc, Zpz_sc00279.1.g00520.1.am.mk, Zpz_sc00103.1.g00150.1.sm.mk, Zpz_sc00052.1.g00190.1.sm.mkhc, Zpz_sc00588.1.g00250.1.am.mk, Zpz_sc00846.1.g00090.1.sm.mk, Zpz_sc02978.1.g00010.1.sm.mk, Zpz_sc00344.1.g00110.1.sm.mkhc, Zpz_sc00779.1.g00070.1.am.mk, Zpz_sc00001.1.g03440.1.am.mk, Zpz_sc01182.1.g00060.1.es.mkhc, Zpz_sc00361.1.g00120.1.sm.mkhc, Zpz_sc03560.1.g00040.1.sm.mk, Zpz_sc00577.1.g00100.1.am.mk, Zpz_sc02625.1.g00040.1.am.mk,
Zpz_sc04709.1.g00020.1.am.mk, Zpz_sc01680.1.g00160.1.am.mk, Zpz_sc00023.1.g00410.1.es.mkhc, Zpz_sc02505.1.g00100.1.am.mk, Zpz_sc00362.1.g00120.1.sm.mk, Zpz_sc01552.1.g00010.1.am.mk, Zpz_sc04865.1.g00010.1.am.mkhc, Zpz_sc00527.1.g00320.1.sm.mk, Zpz_sc02691.1.g00020.1.am.mk, Zpz_sc00209.1.g00270.1.sm.mk, Zpz_sc00137.1.g00060.1.am.mk, Zpz_sc07315.1.g00010.1.sm.mkhc, Zpz_sc00288.1.g00340.1.am.mk, Zpz_sc02491.1.g00050.1.sm.mk, Zpz_sc00012.1.g00160.1.am.mk, Zpz_sc01295.1.g00010.1.am.mk, Zpz_sc00591.1.g00180.1.sm.mk, Zpz_sc00897.1.g00070.1.sm.mk, Zpz_sc04426.1.g00020.1.am.mk, Zpz_sc01956.1.g00030.1.am.mk, Zpz_sc02315.1.g00010.1.am.mk, Zpz_sc02319.1.g00090.1.sm.mk, Zpz_sc00275.1.g00380.1.am.mkhc, Zpz_sc02299.1.g00060.1.am.mk, Zpz_sc01011.1.g00080.1.sm.mk,
Zpz_sc01953.1.g00020.1.am.mk, Zpz_sc00224.1.g00250.1.sm.mkhc, Zpz_sc00124.1.g00570.1.sm.mk, Zpz_sc00096.1.g00070.1.am.mk, Zpz_sc01411.1.g00090.1.sm.mk, Zpz_sc00238.1.g00400.1.sm.mkhc, Zpz_sc01240.1.g00080.1.am.mk, Zpz_sc00778.1.g00170.1.am.mk, Zpz_sc01055.1.g00170.1.sm.mkhc, Zpz_sc05513.1.g00010.1.am.mk, Zpz_sc01754.1.g00020.1.am.mk, Zpz_sc02719.1.g00020.1.am.mk, Zpz_sc01025.1.g00020.1.am.mk, Zpz_sc05639.1.g00020.1.am.mk, Zpz_sc00444.1.g00070.1.am.mk, Zpz_sc02648.1.g00030.1.am.mkhc, Zpz_sc00011.1.g00260.1.am.mk, Zpz_sc03379.1.g00010.1.am.mk, Zpz_sc04667.1.g00030.1.am.mk, Zpz_sc00084.1.g00620.1.sm.mk, Zpz_sc00821.1.g00100.1.am.mkhc, Zpz_sc03724.1.g00010.1.sm.mk, Zpz_sc01771.1.g00030.1.am.mk, Zpz_sc01047.1.g00160.1.sm.mkhc, Zpz_sc00475.1.g00330.1.sm.mk,
Zpz_sc02858.1.g00040.1.am.mk, Zpz_sc04896.1.g00010.1.sm.mk, Zpz_sc04214.1.g00020.1.sm.mk, Zpz_sc01299.1.g00130.1.sm.mk, Zpz_sc02980.1.g00020.1.sm.mk, Zpz_sc01128.1.g00270.1.sm.mkhc, Zpz_sc00588.1.g00320.1.am.mk, Zpz_sc01658.1.g00090.1.am.mkhc, Zpz_sc00246.1.g00330.1.am.mk, Zpz_sc01397.1.g00070.1.sm.mk, Zpz_sc00707.1.g00220.1.am.mk, Zpz_sc00556.1.g00220.1.am.mk, Zpz_sc02662.1.g00020.1.am.mk, Zpz_sc00048.1.g00270.1.am.mk, Zpz_sc02932.1.g00130.1.am.mk, Zpz_sc00180.1.g00250.1.sm.mkhc, Zpz_sc01479.1.g00130.1.sm.mk, Zpz_sc00068.1.g00460.1.am.mk, Zpz_sc00082.1.g00220.1.am.mk, Zpz_sc01049.1.g00070.1.am.mk, Zpz_sc01596.1.g00200.1.am.mk, Zpz_sc00124.1.g00470.1.sm.mkhc, Zpz_sc02822.1.g00110.1.am.mk, Zpz_sc00012.1.g00430.1.am.mk, Zpz_sc02758.1.g00010.1.am.mk,
Zpz_sc01224.1.g00110.1.sm.mk, Zpz_sc00756.1.g00150.1.es.mkhc, Zpz_sc06937.1.g00010.1.am.mk, Zpz_sc03907.1.g00020.1.am.mk, Zpz_sc00951.1.g00230.1.am.mk, Zpz_sc00082.1.g00050.1.am.mk, Zpz_sc01917.1.g00020.1.sm.mkhc, Zpz_sc00272.1.g00150.1.sm.mkhc, Zpz_sc01093.1.g00220.1.am.mk, Zpz_sc00309.1.g00290.1.sm.mk, Zpz_sc03288.1.g00010.1.sm.mk, Zpz_sc02272.1.g00050.1.am.mkhc, Zpz_sc00355.1.g00250.1.am.mk, Zpz_sc01730.1.g00070.1.am.mk, Zpz_sc04271.1.g00060.1.am.mk, Zpz_sc00143.1.g00400.1.sm.mkhc, Zpz_sc00452.1.g00180.1.sm.mkhc, Zpz_sc01670.1.g00070.1.sm.mk, Zpz_sc03459.1.g00010.1.sm.mkhc, Zpz_sc01720.1.g00130.1.sm.mkhc, Zpz_sc00102.1.g00110.1.am.mk, Zpz_sc01187.1.g00100.1.sm.mk, Zpz_sc00110.1.g00310.1.am.mk, Zpz_sc00258.1.g00180.1.am.mk, Zpz_sc00067.1.g00230.1.am.mk,
Zpz_sc01483.1.g00160.1.sm.mkhc, Zpz_sc03667.1.g00020.1.am.mk, Zpz_sc00506.1.g00050.1.am.mkhc, Zpz_sc00140.1.g00420.1.am.mk, Zpz_sc00005.1.g00640.1.sm.mk, Zpz_sc00169.1.g00500.1.am.mkhc, Zpz_sc03127.1.g00030.1.am.mk, Zpz_sc00541.1.g00150.1.am.mkhc, Zpz_sc03077.1.g00050.1.am.mk, Zpz_sc00554.1.g00150.1.am.mk, Zpz_sc03854.1.g00050.1.sm.mkhc, Zpz_sc03852.1.g00050.1.am.mk, Zpz_sc01140.1.g00150.1.am.mk, Zpz_sc00347.1.g00110.1.am.mk, Zpz_sc05864.1.g00010.1.sm.mk, Zpz_sc01649.1.g00080.1.am.mk, Zpz_sc01779.1.g00010.1.am.mk, Zpz_sc02268.1.g00060.1.sm.mk, Zpz_sc00568.1.g00100.1.sm.mkhc, Zpz_sc06985.1.g00010.1.am.mk, Zpz_sc05307.1.g00010.1.sm.mk, Zpz_sc00137.1.g00380.1.sm.mk, Zpz_sc03517.1.g00050.1.am.mk, Zpz_sc00765.1.g00180.1.sm.mk, Zpz_sc00012.1.g00180.1.sm.mkhc,
Zpz_sc02994.1.g00040.1.am.mk, Zpz_sc03372.1.g00080.1.am.mk, Zpz_sc00190.1.g00020.1.sm.mk, Zpz_sc00684.1.g00240.1.am.mk, Zpz_sc01001.1.g00100.1.am.mk, Zpz_sc03841.1.g00020.1.am.mk, Zpz_sc01051.1.g00060.1.sm.mkhc, Zpz_sc00985.1.g00050.1.sm.mkhc, Zpz_sc01068.1.g00030.1.sm.mkhc, Zpz_sc00436.1.g00120.1.sm.mk, Zpz_sc00026.1.g00390.1.am.mk, Zpz_sc00545.1.g00010.1.am.mk, Zpz_sc00292.1.g00400.1.am.mk, Zpz_sc02022.1.g00030.1.am.mkhc, Zpz_sc00307.1.g00250.1.sm.mkhc, Zpz_sc01389.1.g00050.1.am.mkhc, Zpz_sc01304.1.g00070.1.sm.mkhc, Zpz_sc00704.1.g00050.1.am.mk, Zpz_sc00001.1.g00400.1.am.mk, Zpz_sc02095.1.g00090.1.am.mk, Zpz_sc03807.1.g00010.1.am.mk, Zpz_sc00115.1.g00140.1.sm.mk, Zpz_sc01519.1.g00030.1.es.mkhc, Zpz_sc01770.1.g00140.1.sm.mk, Zpz_sc00554.1.g00290.1.sm.mkhc,
Zpz_sc00017.1.g00650.1.am.mkhc, Zpz_sc00608.1.g00050.1.sm.mk, Zpz_sc04281.1.g00010.1.am.mk, Zpz_sc01954.1.g00040.1.am.mk, Zpz_sc02578.1.g00020.1.am.mk, Zpz_sc00258.1.g00190.1.am.mk, Zpz_sc01117.1.g00020.1.am.mk, Zpz_sc00958.1.g00070.1.sm.mk, Zpz_sc01354.1.g00120.1.sm.mk, Zpz_sc03905.1.g00010.1.am.mkhc, Zpz_sc01046.1.g00090.1.am.mk, Zpz_sc00707.1.g00030.1.am.mk, Zpz_sc00503.1.g00040.1.am.mk, Zpz_sc01849.1.g00030.1.am.mk, Zpz_sc02166.1.g00090.1.am.mk, Zpz_sc00020.1.g00460.1.am.mk, Zpz_sc00271.1.g00020.1.am.mk, Zpz_sc00598.1.g00300.1.sm.mk, Zpz_sc00026.1.g00100.1.am.mk, Zpz_sc00368.1.g00380.1.sm.mkhc, Zpz_sc00300.1.g00130.1.am.mk, Zpz_sc00821.1.g00090.1.am.mk, Zpz_sc00336.1.g00020.1.am.mk, Zpz_sc01099.1.g00050.1.am.mk, Zpz_sc03031.1.g00020.1.sm.mkhc,
Zpz_sc00659.1.g00140.1.am.mkhc, Zpz_sc01342.1.g00050.1.sm.mk, Zpz_sc00763.1.g00200.1.sm.mk, Zpz_sc03552.1.g00020.1.am.mk, Zpz_sc00237.1.g00230.1.sm.mkhc, Zpz_sc03612.1.g00010.1.sm.mkhc, Zpz_sc01659.1.g00060.1.am.mk, Zpz_sc01131.1.g00110.1.am.mk, Zpz_sc00092.1.g00120.1.am.mk, Zpz_sc00359.1.g00100.1.am.mk, Zpz_sc02117.1.g00080.1.sm.mk, Zpz_sc01382.1.g00130.1.es.mkhc, Zpz_sc04600.1.g00050.1.am.mk, Zpz_sc01239.1.g00060.1.sm.mkhc, Zpz_sc00520.1.g00080.1.am.mk, Zpz_sc01296.1.g00040.1.sm.mkhc, Zpz_sc00849.1.g00080.1.am.mk, Zpz_sc00539.1.g00340.1.am.mk, Zpz_sc04667.1.g00020.1.am.mk, Zpz_sc00532.1.g00030.1.am.mkhc, Zpz_sc00005.1.g00260.1.am.mk, Zpz_sc00187.1.g00080.1.am.mk, Zpz_sc04266.1.g00020.1.am.mk, Zpz_sc00255.1.g00190.1.sm.mk, Zpz_sc00167.1.g00340.1.sm.mkhc,
Zpz_sc00415.1.g00060.1.es.mkhc, Zpz_sc00679.1.g00120.1.sm.mk, Zpz_sc00606.1.g00270.1.sm.mk, Zpz_sc01482.1.g00130.1.am.mkhc, Zpz_sc00727.1.g00090.1.am.mk, Zpz_sc00826.1.g00140.1.am.mk, Zpz_sc00707.1.g00020.1.am.mk, Zpz_sc00015.1.g01150.1.am.mk, Zpz_sc00347.1.g00100.1.sm.mk, Zpz_sc01739.1.g00060.1.am.mk, Zpz_sc03923.1.g00070.1.am.mk, Zpz_sc00787.1.g00150.1.am.mk, Zpz_sc00825.1.g00010.1.am.mk, Zpz_sc00179.1.g00250.1.am.mkhc, Zpz_sc03072.1.g00050.1.sm.mk, Zpz_sc03844.1.g00020.1.sm.mk, Zpz_sc01020.1.g00130.1.am.mkhc, Zpz_sc00576.1.g00010.1.am.mk, Zpz_sc00302.1.g00040.1.am.mk, Zpz_sc00159.1.g00160.1.am.mk, Zpz_sc03563.1.g00040.1.am.mk, Zpz_sc00033.1.g00560.1.am.mk, Zpz_sc00342.1.g00150.1.am.mk, Zpz_sc01805.1.g00020.1.sm.mkhc, Zpz_sc00447.1.g00060.1.am.mk,
Zpz_sc05514.1.g00030.1.am.mk, Zpz_sc00986.1.g00130.1.sm.mkhc, Zpz_sc00955.1.g00150.1.am.mk, Zpz_sc01754.1.g00010.1.am.mk, Zpz_sc00529.1.g00170.1.am.mk, Zpz_sc00780.1.g00360.1.am.mk, Zpz_sc00930.1.g00050.1.sm.mkhc, Zpz_sc00338.1.g00050.1.am.mk, Zpz_sc01382.1.g00020.1.am.mk, Zpz_sc02601.1.g00030.1.am.mk, Zpz_sc00694.1.g00110.1.sm.mkhc, Zpz_sc00059.1.g00080.1.sm.mk, Zpz_sc00645.1.g00220.1.am.mk, Zpz_sc03072.1.g00040.1.am.mk, Zpz_sc00120.1.g00090.1.am.mkhc, Zpz_sc02647.1.g00120.1.sm.mk, Zpz_sc00996.1.g00100.1.am.mkhc, Zpz_sc01700.1.g00010.1.am.mk, Zpz_sc05013.1.g00010.1.sm.mk, Zpz_sc02118.1.g00010.1.am.mkhc, Zpz_sc00089.1.g00080.1.sm.mkhc, Zpz_sc01600.1.g00040.1.am.mk, Zpz_sc00374.1.g00110.1.am.mk, Zpz_sc00851.1.g00180.1.sm.mkhc, Zpz_sc00074.1.g00340.1.am.mk,
Zpz_sc01721.1.g00110.1.sm.mkhc, Zpz_sc00072.1.g00460.1.sm.mk, Zpz_sc00001.1.g02720.1.am.mk, Zpz_sc06412.1.g00010.1.sm.mkhc, Zpz_sc01023.1.g00100.1.sm.mkhc, Zpz_sc03332.1.g00060.1.sm.mkhc, Zpz_sc00119.1.g00640.1.am.mk, Zpz_sc00644.1.g00200.1.am.mkhc, Zpz_sc00302.1.g00280.1.am.mk, Zpz_sc00029.1.g01010.1.sm.mk, Zpz_sc02228.1.g00050.1.am.mkhc, Zpz_sc00064.1.g00080.1.sm.mk, Zpz_sc01085.1.g00050.1.sm.mkhc, Zpz_sc01449.1.g00010.1.am.mk, Zpz_sc00973.1.g00100.1.am.mk, Zpz_sc00110.1.g00320.1.am.mk, Zpz_sc03824.1.g00070.1.sm.mk, Zpz_sc05207.1.g00010.1.am.mk, Zpz_sc01111.1.g00090.1.am.mk, Zpz_sc00213.1.g00260.1.am.mk, Zpz_sc00380.1.g00130.1.am.mk, Zpz_sc01771.1.g00020.1.am.mk, Zpz_sc04004.1.g00030.1.sm.mkhc, Zpz_sc01939.1.g00130.1.am.mk, Zpz_sc02414.1.g00070.1.am.mkhc,
Zpz_sc01003.1.g00270.1.sm.mk, Zpz_sc01011.1.g00140.1.am.mkhc, Zpz_sc03021.1.g00040.1.sm.mkhc, Zpz_sc03525.1.g00050.1.am.mkhc, Zpz_sc00535.1.g00180.1.sm.mkhc, Zpz_sc01524.1.g00150.1.am.mk, Zpz_sc00640.1.g00060.1.am.mk, Zpz_sc02422.1.g00040.1.am.mkhc, Zpz_sc01102.1.g00060.1.sm.mk, Zpz_sc02113.1.g00010.1.sm.mk, Zpz_sc00615.1.g00060.1.sm.mk, Zpz_sc00306.1.g00120.1.am.mk, Zpz_sc02064.1.g00040.1.sm.mkhc, Zpz_sc00254.1.g00010.1.sm.mk, Zpz_sc00025.1.g00220.1.am.mk, Zpz_sc03958.1.g00030.1.am.mk, Zpz_sc00481.1.g00090.1.sm.mk, Zpz_sc02198.1.g00080.1.am.mk, Zpz_sc00074.1.g00580.1.sm.mkhc, Zpz_sc01317.1.g00090.1.am.mk, Zpz_sc03521.1.g00020.1.sm.mkhc, Zpz_sc00060.1.g00380.1.am.mk, Zpz_sc00094.1.g00210.1.am.mk, Zpz_sc02989.1.g00030.1.am.mk, Zpz_sc00008.1.g01210.1.sm.mkhc,
Zpz_sc00123.1.g00380.1.am.mk, Zpz_sc01661.1.g00060.1.am.mk, Zpz_sc02274.1.g00020.1.sm.mk, Zpz_sc02113.1.g00150.1.es.mkhc, Zpz_sc00180.1.g00280.1.am.mk, Zpz_sc00592.1.g00250.1.am.mk, Zpz_sc03523.1.g00020.1.am.mk, Zpz_sc04071.1.g00020.1.am.mk, Zpz_sc00391.1.g00140.1.am.mk, Zpz_sc00141.1.g00020.1.am.mk, Zpz_sc04008.1.g00050.1.am.mk, Zpz_sc04319.1.g00030.1.sm.mkhc, Zpz_sc01350.1.g00200.1.sm.mkhc, Zpz_sc00726.1.g00100.1.sm.mkhc, Zpz_sc00993.1.g00130.1.am.mk, Zpz_sc00143.1.g00140.1.sm.mkhc, Zpz_sc00654.1.g00170.1.am.mk, Zpz_sc00346.1.g00040.1.am.mk, Zpz_sc00875.1.g00090.1.sm.mkhc, Zpz_sc03530.1.g00080.1.sm.mkhc, Zpz_sc00244.1.g00150.1.am.mk, Zpz_sc00859.1.g00080.1.sm.mk, Zpz_sc01603.1.g00020.1.sm.mkhc, Zpz_sc00040.1.g00040.1.am.mk, Zpz_sc01523.1.g00110.1.am.mk,
Zpz_sc03421.1.g00050.1.am.mk, Zpz_sc00110.1.g00030.1.sm.mkhc, Zpz_sc00221.1.g00030.1.sm.mk, Zpz_sc00429.1.g00040.1.sm.mkhc, Zpz_sc00311.1.g00280.1.am.mk, Zpz_sc00003.1.g00010.1.sm.mk, Zpz_sc00273.1.g00080.1.sm.mkhc, Zpz_sc00748.1.g00080.1.am.mk, Zpz_sc00001.1.g01270.1.am.mk, Zpz_sc00646.1.g00220.1.am.mk, Zpz_sc00326.1.g00010.1.am.mk, Zpz_sc01111.1.g00110.1.am.mk, Zpz_sc00125.1.g00020.1.am.mk, Zpz_sc00829.1.g00100.1.am.mkhc, Zpz_sc00700.1.g00080.1.am.mk, Zpz_sc00407.1.g00110.1.am.mk, Zpz_sc00355.1.g00150.1.am.mkhc, Zpz_sc00281.1.g00240.1.am.mk, Zpz_sc01926.1.g00020.1.am.mk, Zpz_sc03765.1.g00050.1.sm.mkhc, Zpz_sc00811.1.g00360.1.sm.mkhc, Zpz_sc00746.1.g00120.1.sm.mk, Zpz_sc00561.1.g00080.1.am.mk, Zpz_sc00511.1.g00170.1.am.mk, Zpz_sc03328.1.g00050.1.sm.mk,
Zpz_sc00703.1.g00130.1.sm.mkhc, Zpz_sc00379.1.g00370.1.am.mk, Zpz_sc02523.1.g00020.1.am.mk, Zpz_sc03972.1.g00020.1.am.mkhc, Zpz_sc04120.1.g00050.1.am.mk, Zpz_sc00253.1.g00360.1.am.mk, Zpz_sc01940.1.g00050.1.am.mk, Zpz_sc01652.1.g00060.1.sm.mk, Zpz_sc04994.1.g00020.1.es.mkhc, Zpz_sc00865.1.g00280.1.sm.mk, Zpz_sc01865.1.g00020.1.am.mk, Zpz_sc03536.1.g00020.1.am.mk, Zpz_sc01150.1.g00180.1.am.mk, Zpz_sc04265.1.g00040.1.sm.mkhc, Zpz_sc00975.1.g00040.1.am.mk, Zpz_sc00003.1.g01080.1.sm.mkhc, Zpz_sc02954.1.g00040.1.am.mk, Zpz_sc02034.1.g00030.1.sm.mkhc, Zpz_sc00370.1.g00250.1.am.mk, Zpz_sc01082.1.g00080.1.sm.mkhc, Zpz_sc01156.1.g00080.1.sm.mkhc, Zpz_sc00688.1.g00010.1.sm.mkhc, Zpz_sc01433.1.g00090.1.am.mk, Zpz_sc00190.1.g00160.1.am.mk, Zpz_sc00161.1.g00450.1.am.mk,
Zpz_sc03773.1.g00010.1.sm.mkhc, Zpz_sc01086.1.g00140.1.sm.mk, Zpz_sc00148.1.g00620.1.sm.mkhc, Zpz_sc00197.1.g00020.1.am.mkhc, Zpz_sc04201.1.g00030.1.am.mk, Zpz_sc03677.1.g00010.1.am.mk, Zpz_sc00086.1.g00400.1.sm.mk, Zpz_sc01201.1.g00130.1.am.mk, Zpz_sc02842.1.g00030.1.am.mkhc, Zpz_sc03063.1.g00030.1.am.mk, Zpz_sc01080.1.g00190.1.sm.mk, Zpz_sc00063.1.g00030.1.am.mk, Zpz_sc00772.1.g00140.1.am.mkhc, Zpz_sc00071.1.g00120.1.am.mk, Zpz_sc04598.1.g00030.1.sm.mk, Zpz_sc00853.1.g00210.1.es.mkhc, Zpz_sc00130.1.g00070.1.am.mk, Zpz_sc00675.1.g00060.1.sm.mkhc, Zpz_sc00039.1.g00520.1.am.mkhc, Zpz_sc03707.1.g00010.1.am.mk, Zpz_sc00685.1.g00130.1.sm.mk, Zpz_sc00490.1.g00030.1.am.mk, Zpz_sc00994.1.g00090.1.am.mk, Zpz_sc00156.1.g00140.1.am.mk, Zpz_sc02332.1.g00030.1.am.mk,
Zpz_sc00859.1.g00180.1.am.mk, Zpz_sc00370.1.g00020.1.am.mk, Zpz_sc00659.1.g00170.1.sm.mk, Zpz_sc01019.1.g00180.1.am.mk, Zpz_sc02296.1.g00100.1.am.mk, Zpz_sc02772.1.g00020.1.sm.mkhc, Zpz_sc00498.1.g00010.1.am.mk, Zpz_sc00111.1.g00570.1.am.mk, Zpz_sc06110.1.g00010.1.sm.mkhc, Zpz_sc00039.1.g00250.1.am.mk, Zpz_sc05312.1.g00010.1.am.mk, Zpz_sc02165.1.g00010.1.es.mkhc, Zpz_sc00459.1.g00350.1.am.mk, Zpz_sc00769.1.g00200.1.sm.mk, Zpz_sc01343.1.g00040.1.sm.mk, Zpz_sc00073.1.g00010.1.am.mk, Zpz_sc00322.1.g00230.1.sm.mk, Zpz_sc03346.1.g00040.1.am.mk, Zpz_sc00148.1.g00670.1.am.mkhc, Zpz_sc02315.1.g00040.1.am.mk, Zpz_sc00196.1.g00170.1.sm.mkhc, Zpz_sc00339.1.g00050.1.sm.mk, Zpz_sc04540.1.g00030.1.am.mk, Zpz_sc02548.1.g00090.1.sm.mkhc, Zpz_sc04694.1.g00030.1.am.mk,
Zpz_sc03615.1.g00030.1.sm.mk, Zpz_sc00477.1.g00180.1.am.mk, Zpz_sc02117.1.g00030.1.am.mk, Zpz_sc04064.1.g00020.1.sm.mkhc, Zpz_sc01055.1.g00180.1.am.mkhc, Zpz_sc01081.1.g00050.1.am.mk, Zpz_sc00798.1.g00260.1.am.mk, Zpz_sc00923.1.g00350.1.sm.mk, Zpz_sc02016.1.g00060.1.am.mk, Zpz_sc00753.1.g00120.1.sm.mk, Zpz_sc00012.1.g00460.1.sm.mk, Zpz_sc03917.1.g00010.1.am.mk, Zpz_sc00384.1.g00110.1.sm.mk, Zpz_sc06548.1.g00010.1.am.mkhc, Zpz_sc00761.1.g00090.1.am.mk, Zpz_sc02376.1.g00010.1.am.mk, Zpz_sc02869.1.g00060.1.am.mk, Zpz_sc00152.1.g00240.1.sm.mk, Zpz_sc00050.1.g00080.1.sm.mk, Zpz_sc02158.1.g00020.1.sm.mkhc, Zpz_sc01805.1.g00030.1.am.mk, Zpz_sc01124.1.g00060.1.sm.mk, Zpz_sc00684.1.g00020.1.am.mk, Zpz_sc04319.1.g00040.1.am.mk, Zpz_sc06061.1.g00020.1.am.mk,
Zpz_sc02704.1.g00050.1.am.mk, Zpz_sc01124.1.g00170.1.am.mk, Zpz_sc00013.1.g01200.1.sm.mk, Zpz_sc02460.1.g00020.1.am.mkhc, Zpz_sc00338.1.g00040.1.am.mk, Zpz_sc00956.1.g00060.1.am.mk, Zpz_sc01610.1.g00240.1.am.mkhc, Zpz_sc00650.1.g00150.1.sm.mkhc, Zpz_sc00227.1.g00530.1.sm.mk, Zpz_sc00557.1.g00300.1.sm.mkhc, Zpz_sc01060.1.g00090.1.am.mk, Zpz_sc00961.1.g00010.1.am.mk, Zpz_sc06146.1.g00010.1.sm.mk, Zpz_sc00070.1.g00220.1.sm.mk, Zpz_sc00389.1.g00280.1.es.mkhc, Zpz_sc00327.1.g00110.1.am.mk, Zpz_sc01412.1.g00080.1.am.mk, Zpz_sc01028.1.g00140.1.am.mk, Zpz_sc00205.1.g00060.1.sm.mkhc, Zpz_sc00239.1.g00350.1.sm.mk, Zpz_sc00972.1.g00070.1.sm.mk, Zpz_sc01408.1.g00110.1.am.mk, Zpz_sc00120.1.g00500.1.sm.mkhc, Zpz_sc00004.1.g00170.1.sm.mkhc, Zpz_sc01019.1.g00150.1.sm.mkhc,
Zpz_sc03424.1.g00020.1.sm.mkhc, Zpz_sc00029.1.g00290.1.sm.mk, Zpz_sc00091.1.g00670.1.am.mkhc, Zpz_sc00885.1.g00080.1.sm.mkhc, Zpz_sc00986.1.g00020.1.am.mk, Zpz_sc02413.1.g00090.1.sm.mk, Zpz_sc00097.1.g00570.1.sm.mkhc, Zpz_sc01860.1.g00100.1.sm.mkhc, Zpz_sc00815.1.g00060.1.am.mk, Zpz_sc04699.1.g00010.1.am.mk, Zpz_sc03661.1.g00040.1.am.mk, Zpz_sc02235.1.g00050.1.am.mk, Zpz_sc06190.1.g00010.1.sm.mk, Zpz_sc00089.1.g00130.1.am.mk, Zpz_sc01383.1.g00080.1.am.mk, Zpz_sc00824.1.g00030.1.am.mk, Zpz_sc03170.1.g00060.1.am.mk, Zpz_sc00282.1.g00420.1.am.mk, Zpz_sc02953.1.g00110.1.am.mk, Zpz_sc00800.1.g00160.1.am.mk, Zpz_sc00108.1.g00110.1.am.mk, Zpz_sc05154.1.g00020.1.am.mk, Zpz_sc00007.1.g00550.1.am.mk, Zpz_sc00189.1.g00070.1.sm.mk, Zpz_sc00390.1.g00010.1.sm.mk,
Zpz_sc02274.1.g00030.1.am.mk, Zpz_sc04412.1.g00030.1.am.mk, Zpz_sc02339.1.g00030.1.am.mk, Zpz_sc00495.1.g00310.1.am.mk, Zpz_sc00763.1.g00150.1.sm.mk, Zpz_sc01089.1.g00130.1.am.mk, Zpz_sc01355.1.g00080.1.am.mk, Zpz_sc04109.1.g00060.1.am.mk, Zpz_sc00428.1.g00070.1.am.mk, Zpz_sc03366.1.g00010.1.am.mk, Zpz_sc00738.1.g00210.1.am.mk, Zpz_sc00169.1.g00240.1.am.mk, Zpz_sc01445.1.g00100.1.am.mk, Zpz_sc01886.1.g00020.1.am.mk, Zpz_sc00740.1.g00330.1.am.mk, Zpz_sc00827.1.g00060.1.sm.mk, Zpz_sc02649.1.g00040.1.am.mk, Zpz_sc01439.1.g00050.1.sm.mkhc, Zpz_sc02863.1.g00030.1.sm.mkhc, Zpz_sc00130.1.g00050.1.am.mk, Zpz_sc02562.1.g00060.1.sm.mk, Zpz_sc02364.1.g00010.1.sm.mkhc, Zpz_sc00775.1.g00240.1.es.mkhc, Zpz_sc01118.1.g00170.1.sm.mkhc, Zpz_sc00685.1.g00080.1.sm.mk

Regulon: Zpz_sc00885.1.g00020.1.es.mkhc targets
